# Lipid metabolism > lipid degradation > phospholipase activities

Organism: Digitaria exilis
Source: MapMan bin assignment (PLAZA 5.0)

Lipid metabolism > lipid degradation > phospholipase activities > phospholipase A1 activities (35):
- Dexi3A01G0002590
- Dexi3A01G0008850
- Dexi3A01G0008880
- Dexi3A01G0015860
- Dexi3A01G0015870
- Dexi3A01G0025180
- Dexi3B01G0002660
- Dexi3B01G0002670
- Dexi3B01G0008950
- Dexi3B01G0008980
- Dexi3B01G0009010
- Dexi3B01G0016170
- Dexi3B01G0025810
- Dexi5A01G0003730
- Dexi5A01G0011210
- Dexi5A01G0020520
- Dexi5A01G0021910
- Dexi5A01G0021920
- Dexi5A01G0021940
- Dexi5A01G0035580
- Dexi5A01G0035590
- Dexi5B01G0003750
- Dexi5B01G0011500
- Dexi5B01G0020630
- Dexi5B01G0022010
- Dexi5B01G0022020
- Dexi5B01G0022040
- Dexi5B01G0022170
- Dexi5B01G0022180
- Dexi5B01G0035560
- Dexi5B01G0035580
- Dexi6A01G0001140
- Dexi6A01G0003570
- Dexi6B01G0000930
- Dexi6B01G0003390

Lipid metabolism > lipid degradation > phospholipase activities > phospholipase A2 activities (63):
Dexi1A01G0032330, Dexi1B01G0031510, Dexi2A01G0002870, Dexi2A01G0028330, Dexi2B01G0002660, Dexi2B01G0027140, Dexi3A01G0031990, Dexi3A01G0035150, Dexi3B01G0033400, Dexi3B01G0033420, Dexi3B01G0036990, Dexi4B01G0020130, Dexi5A01G0035450, Dexi5B01G0035450, Dexi6A01G0016300, Dexi6A01G0016310, Dexi6A01G0016320, Dexi6A01G0016330, Dexi6A01G0016340, Dexi6B01G0014790, Dexi6B01G0014800, Dexi6B01G0014820, Dexi6B01G0014830, Dexi6B01G0014840, Dexi8A01G0011150,
Dexi8A01G0011920, Dexi8A01G0012330, Dexi8A01G0012340, Dexi8A01G0012380, Dexi8A01G0015180, Dexi8A01G0015200, Dexi8A01G0015310, Dexi8A01G0015340, Dexi8A01G0015350, Dexi8A01G0015360, Dexi8B01G0010080, Dexi8B01G0010820, Dexi8B01G0011160, Dexi8B01G0011170, Dexi8B01G0011180, Dexi8B01G0013590, Dexi8B01G0013620, Dexi8B01G0013630, Dexi8B01G0013640, Dexi8B01G0015710, Dexi9A01G0006320, Dexi9A01G0011750, Dexi9A01G0015550, Dexi9A01G0015570, Dexi9A01G0015580,
Dexi9A01G0033400, Dexi9A01G0040660, Dexi9A01G0041080, Dexi9B01G0006000, Dexi9B01G0012900, Dexi9B01G0012910, Dexi9B01G0012930, Dexi9B01G0016550, Dexi9B01G0032250, Dexi9B01G0039770, Dexi9B01G0040190, DexiUA01G0008790, DexiUA01G0009090

Lipid metabolism > lipid degradation > phospholipase activities > phospholipase C activities (10):
- Dexi5A01G0010380
- Dexi5A01G0039140
- Dexi5B01G0010700
- Dexi5B01G0038870
- Dexi8A01G0013870
- Dexi8B01G0012510
- Dexi9A01G0000790
- Dexi9A01G0002680
- Dexi9B01G0000700
- Dexi9B01G0002430

Lipid metabolism > lipid degradation > phospholipase activities > phospholipase D activities (16):
Dexi2A01G0017750 Dexi3A01G0012990 Dexi3A01G0019710 Dexi3A01G0026410 Dexi3B01G0013270 Dexi3B01G0027200 Dexi4A01G0016800 Dexi4B01G0016610 Dexi5A01G0014370 Dexi5B01G0005140 Dexi5B01G0014540 Dexi8A01G0015550 Dexi8B01G0013850 Dexi9A01G0033510 Dexi9B01G0032350 DexiUA01G0020880

Identifier: 5.7.2
Parent bin: Lipid metabolism > lipid degradation
Child terms with annotated genes: Lipid metabolism > lipid degradation > phospholipase activities > phospholipase A1 activities (35); Lipid metabolism > lipid degradation > phospholipase activities > phospholipase A2 activities (63); Lipid metabolism > lipid degradation > phospholipase activities > phospholipase C activities (10); Lipid metabolism > lipid degradation > phospholipase activities > phospholipase D activities (16)
